UDP-N-acetyl-alpha-D-glucosamine biosynthesis in Drosophila virilis

Class: Nucleotide-sugar biosynthesis. Proteins placed by automatic annotation (unreviewed entries).

Sub-pathway: N-acetyl-alpha-D-glucosamine 1-phosphate from alpha-D-glucosamine 6-phosphate (route I)
Step 1 of 2: glucosamine-phosphate N-acetyltransferase (EC 2.3.1.4). Genes: Dvir\GJ10636 (Dvir_GJ10636, B4M5S9)
  D-glucosamine 6-phosphate + acetyl-CoA = N-acetyl-D-glucosamine 6-phosphate + CoA + H(+) [RHEA:10292]
Step 2 of 2: phosphoacetylglucosamine mutase (EC 5.4.2.3). Genes: Dvir\GJ13809 (Dvir_GJ13809, B4LGP2)
  N-acetyl-alpha-D-glucosamine 1-phosphate = N-acetyl-D-glucosamine 6-phosphate [RHEA:23804]

Sub-pathway: alpha-D-glucosamine 6-phosphate from D-fructose 6-phosphate
Step 1 of 1: glutamine--fructose-6-phosphate transaminase (isomerizing) (EC 2.6.1.16). Genes: Dvir\GJ24380 (Dvir_GJ24380, B4LXG2), Dvir\GJ22773 (Dvir_GJ22773, B4LYK0)
  D-fructose 6-phosphate + L-glutamine = D-glucosamine 6-phosphate + L-glutamate [RHEA:13237]
